External stimuli response > pathogen > effector-triggered immunity (ETI) network > RIN4-RPM1 immune signalling > RIN4-protein kinase (RIPK)
Secale cereale, MapMan bin assignment (PLAZA 5.0)

Identifier: 26.9.2.2.3
Parent bin: External stimuli response > pathogen > effector-triggered immunity (ETI) network > RIN4-RPM1 immune signalling

Genes assigned to this bin (2):
- GWHGASIY037665
- GWHGASIY039176
